One subsystem of Minicystis-rosea (paromita98/RECONSTRUCTION-OF-GENOME-SCALE-METABOLIC-MODEL), a genome-scale metabolic model of Minicystis rosea: 55 reactions and 4 genes.

reaction | equation | compartment | EC | gene rule | PMID
Succinyl-CoA:acetyl-CoA C-acyltransferase | CoA + 3-Oxoadipyl-CoA → Acetyl-CoA + Succinyl-CoA | cytosol | 2.3.1.16 | NZ_CP016211_1_11582027_11580759 or NZ_CP016211_1_11746263_11747450 | -
acetyl-CoA:propanoyl-CoA 2-C-acetyltransferase | Acetyl-CoA + Propionyl-CoA ⇌ CoA + 2-Methylacetoacetyl-CoA | cytosol | 2.3.1.16 | NZ_CP016211_1_11582027_11580759 or NZ_CP016211_1_11746263_11747450 | -
butanoyl-CoA:acetyl-CoA C-butanoyltransferase | Acetyl-CoA + Butyryl-CoA ⇌ CoA + 3-Oxohexanoyl-CoA | cytosol | 2.3.1.16, 2.3.1.9 | NZ_CP016211_1_11582027_11580759 or NZ_CP016211_1_11746263_11747450 | -
(S)-Hydroxyhexanoyl-CoA:NAD+ oxidoreductase | NAD + (S)-Hydroxyhexanoyl-CoA ⇌ H+ + NADH + 3-Oxohexanoyl-CoA | cytosol | 1.1.1.35 | NZ_CP016211_1_11580693_11578555 or NZ_CP016211_1_3588381_3586222 | -
Octanoyl-CoA:acetyl-CoA C-acyltransferase | Acetyl-CoA + Octanoyl-CoA ⇌ CoA + 3-Oxodecanoyl-CoA | cytosol | 2.3.1.16 | NZ_CP016211_1_11582027_11580759 or NZ_CP016211_1_11746263_11747450 | -
(S)-Hydroxydecanoyl-CoA:NAD+ oxidoreductase | NAD + (S)-Hydroxydecanoyl-CoA ⇌ H+ + NADH + 3-Oxodecanoyl-CoA | cytosol | 1.1.1.35 | NZ_CP016211_1_11580693_11578555 or NZ_CP016211_1_3588381_3586222 | -
myristoyl-CoA:acetylCoA C-myristoyltransferase | Acetyl-CoA + Myristoyl-CoA ⇌ CoA + 3-Oxopalmitoyl-CoA | cytosol | 2.3.1.16 | NZ_CP016211_1_11582027_11580759 or NZ_CP016211_1_11746263_11747450 | -
(S)-3-Hydroxyhexadecanoyl-CoA:NAD+ oxidoreductase | NAD + (S)-3-Hydroxyhexadecanoyl-CoA ⇌ H+ + NADH + 3-Oxopalmitoyl-CoA | cytosol | 1.1.1.35 | NZ_CP016211_1_11580693_11578555 or NZ_CP016211_1_3588381_3586222 | -
Decanoyl-CoA:acetyl-CoA C-acyltransferase | Acetyl-CoA + Decanoyl-CoA ⇌ CoA + 3-Oxododecanoyl-CoA | cytosol | 2.3.1.16 | NZ_CP016211_1_11582027_11580759 or NZ_CP016211_1_11746263_11747450 | -
(S)-3-Hydroxydodecanoyl-CoA:NAD+ oxidoreductase | NAD + (S)-3-Hydroxydodecanoyl-CoA ⇌ H+ + NADH + 3-Oxododecanoyl-CoA | cytosol | 1.1.1.35 | NZ_CP016211_1_11580693_11578555 or NZ_CP016211_1_3588381_3586222 | -
Hexanoyl-CoA:acetyl-CoA C-acyltransferase | Acetyl-CoA + Hexanoyl-CoA ⇌ CoA + 3-Oxooctanoyl-CoA | cytosol | 2.3.1.16 | NZ_CP016211_1_11582027_11580759 or NZ_CP016211_1_11746263_11747450 | -
(S)-Hydroxyoctanoyl-CoA:NAD+ oxidoreductase | NAD + (S)-Hydroxyoctanoyl-CoA ⇌ H+ + NADH + 3-Oxooctanoyl-CoA | cytosol | 1.1.1.35 | NZ_CP016211_1_11580693_11578555 or NZ_CP016211_1_3588381_3586222 | -
rxn03796 | CoA + Benzoyl acetyl-CoA ⇌ H+ + Acetyl-CoA + Benzoyl-CoA | cytosol | 2.3.1.16 | NZ_CP016211_1_11582027_11580759 or NZ_CP016211_1_11746263_11747450 | -
Acyl-CoA:acetyl-CoA C-acyltransferase | Acetyl-CoA + Acyl-CoA ⇌ CoA + 3-Oxoacyl-CoA | cytosol | 2.3.1.16 | NZ_CP016211_1_11582027_11580759 or NZ_CP016211_1_11746263_11747450 | -
(3S)-3-Hydroxyacyl-CoA:NAD+ oxidoreductase | NAD + (S)-3-Hydroxyacyl-CoA ⇌ H+ + NADH + 3-Oxoacyl-CoA | cytosol | 1.1.1.35 | NZ_CP016211_1_11580693_11578555 or NZ_CP016211_1_3588381_3586222 | -
Lauroyl-CoA:acetyl-CoA C-acyltransferase | Acetyl-CoA + Lauroyl-CoA ⇌ CoA + 3-Oxotetradecanoyl-CoA | cytosol | 2.3.1.16 | NZ_CP016211_1_11582027_11580759 or NZ_CP016211_1_11746263_11747450 | -
(S)-3-Hydroxytetradecanoyl-CoA:NAD+ oxidoreductase | H+ + NADH + 3-Oxotetradecanoyl-CoA → NAD + (S)-3-Hydroxytetradecanoyl-CoA | cytosol | 1.1.1.35 | NZ_CP016211_1_11580693_11578555 or NZ_CP016211_1_3588381_3586222 | -
rxn07681 | Acetyl-CoA + OPC6-CoA ⇌ CoA + 3-Oxo-OPC8-CoA | cytosol | 2.3.1.16 | NZ_CP016211_1_11582027_11580759 or NZ_CP016211_1_11746263_11747450 | -
rxn07680 | NAD + 3-Hydroxy-OPC8-CoA ⇌ H+ + NADH + 3-Oxo-OPC8-CoA | cytosol | 1.1.1.35 | NZ_CP016211_1_11580693_11578555 or NZ_CP016211_1_3588381_3586222 | -
rxn07685 | Acetyl-CoA + OPC4-CoA ⇌ CoA + 3-Oxo-OPC6-CoA | cytosol | 2.3.1.16 | NZ_CP016211_1_11582027_11580759 or NZ_CP016211_1_11746263_11747450 | -
rxn07684 | NAD + 3-Hydroxy-OPC6-CoA ⇌ H+ + NADH + 3-Oxo-OPC6-CoA | cytosol | 1.1.1.35 | NZ_CP016211_1_11580693_11578555 or NZ_CP016211_1_3588381_3586222 | -
rxn07689 | Acetyl-CoA + (+)-7-Isojasmonic acid CoA ⇌ CoA + 3-Oxo-OPC4-CoA | cytosol | 2.3.1.16 | NZ_CP016211_1_11582027_11580759 or NZ_CP016211_1_11746263_11747450 | -
rxn07688 | NAD + 3-Hydroxy-OPC4-CoA ⇌ H+ + NADH + 3-Oxo-OPC4-CoA | cytosol | 1.1.1.35 | NZ_CP016211_1_11580693_11578555 or NZ_CP016211_1_3588381_3586222 | -
rxn07727 | Acetyl-CoA + (4Z,7Z,10Z,13Z,16Z,19Z)-Docosahexaenoyl-CoA ⇌ CoA + (6Z,9Z,12Z,15Z,18Z,21Z)-3-Oxotetracosahexa-6,9,12,15,18,21-enoyl-CoA | cytosol | 2.3.1.16 | NZ_CP016211_1_11582027_11580759 or NZ_CP016211_1_11746263_11747450 | -
rxn07743 | Acetyl-CoA + (4Z,7Z,10Z,13Z,16Z)-Docosapentaenoyl-CoA ⇌ CoA + (6Z,9Z,12Z,15Z,18Z)-3-Oxotetracosapenta-6,9,12,15,18-enoyl-CoA | cytosol | 2.3.1.16 | NZ_CP016211_1_11582027_11580759 or NZ_CP016211_1_11746263_11747450 | -
7-methyl-3-oxo-6-octenoyl-CoA:acetyl-CoA C-acyltransferase | CoA + 7-Methyl-3-oxo-6-octenoyl-CoA ⇌ Acetyl-CoA + 5-Methylhex-4-enoyl-CoA | cytosol | 2.3.1.16 | NZ_CP016211_1_11582027_11580759 or NZ_CP016211_1_11746263_11747450 | -
3-methylcrotonyl-CoA:acetyl-CoA C-acyltransferase | CoA + 5-Methyl-3-oxo-4-hexenoyl-CoA ⇌ H+ + Acetyl-CoA + Dimethylacryloyl-CoA | cytosol | 2.3.1.16 | NZ_CP016211_1_11582027_11580759 or NZ_CP016211_1_11746263_11747450 | -
3beta-Hydroxyandrost-5-en-17-one:NAD+ 3-oxidoreductase/delta5-delta-4 isomerase | NAD + DHA ⇌ H+ + NADH + Androstenedione | cytosol | 1.1.1.145 | - | -
3beta-Hydroxyandrost-5-en-17-one:NADP+ 3-oxidoreductase | NADP + DHA ⇌ H+ + NADPH + Androstenedione | cytosol | 1.1.1.145 | - | -
(S)-3-Hydroxybutanoyl-CoA:NAD+ oxidoreductase | NAD + (S)-3-Hydroxybutyryl-CoA ⇌ H+ + NADH + Acetoacetyl-CoA | cytosol | 1.1.1.35 | NZ_CP016211_1_11580693_11578555 or NZ_CP016211_1_3588381_3586222 | -
Pregnenolone:NAD+ 3-oxidoreductase | NAD + Pregnenolone ⇌ H+ + NADH + Progesterone | cytosol | 1.1.1.145 | - | -
Pregnenolone:NADP+ 3-oxidoreductase | NADP + Pregnenolone ⇌ H+ + NADPH + Progesterone | cytosol | 1.1.1.145 | - | -
Testosterone delta5-delat4-isomerase | H+ + NADH + Testosterone ⇌ NAD + Androstenediol | cytosol | 1.1.1.145 | - | -
Testosterone delta5-delat4-isomerase | H+ + NADPH + Testosterone ⇌ NADP + Androstenediol | cytosol | 1.1.1.145 | - | -
Cortisol delta5-delat4-isomerase | H+ + NADH + Cortisol ⇌ NAD + 11beta,17alpha,21-Trihydroxypregnenolone | cytosol | 1.1.1.145 | - | -
Cortisol delta5-delat4-isomerase | H+ + NADPH + Cortisol ⇌ NADP + 11beta,17alpha,21-Trihydroxypregnenolone | cytosol | 1.1.1.145 | - | -
3beta-Hydroxy-delta5-steroid:NAD+ 3-oxidoreductase | NAD + 3beta-Hydroxy-delta5-steroid ⇌ H+ + NADH + 3-Oxo-delta5-steroid | cytosol | 1.1.1.145 | - | -
17alpha-Hydroxypregnenolone:NAD+ 3-oxidoreductase | NAD + 17alpha-Hydroxypregnenolone ⇌ H+ + NADH + 17alpha-Hydroxyprogesterone | cytosol | 1.1.1.145 | - | -
17alpha-Hydroxypregnenolone:NADP+ 3-oxidoreductase | NADP + 17alpha-Hydroxypregnenolone ⇌ H+ + NADPH + 17alpha-Hydroxyprogesterone | cytosol | 1.1.1.145 | - | -
21-Hydroxypregnenolone:NAD+ 3-oxidoreductase | NAD + 21-Hydroxypregnenolone ⇌ H+ + NADH + DOC | cytosol | 1.1.1.145 | - | -
21-Hydroxypregnenolone:NADP+ 3-oxidoreductase | NADP + 21-Hydroxypregnenolone ⇌ H+ + NADPH + DOC | cytosol | 1.1.1.145 | - | -
16alpha-Hydroxyandrost-4-ene-3,17-dione delta5-delat4-isomerase | H+ + NADH + 4-Androsten-16alpha-ol-3,17-dione ⇌ NAD + 16alpha-Hydroxydehydroepiandrosterone | cytosol | 1.1.1.145 | - | -
16alpha-Hydroxyandrost-4-ene-3,17-dione delta5-delat4-isomerase | H+ + NADPH + 4-Androsten-16alpha-ol-3,17-dione ⇌ NADP + 16alpha-Hydroxydehydroepiandrosterone | cytosol | 1.1.1.145 | - | -
3alpha,7alpha,24-trihydroxy-5beta-cholestanoyl-CoA:NAD+ oxidoreductase | NAD + 3alpha,7alpha,24-Trihydroxy-5beta-cholestanoyl-CoA ⇌ H+ + NADH + 3alpha,7alpha-Dihydroxy-5beta-24-oxocholestanoyl-CoA | cytosol | 1.1.1.35 | NZ_CP016211_1_11580693_11578555 or NZ_CP016211_1_3588381_3586222 | -
acetyl-CoA C-acyltransferase, putative / 3-ketoacyl-CoA thiolase, putative | CoA + 3alpha,7alpha-Dihydroxy-5beta-24-oxocholestanoyl-CoA → Propionyl-CoA + Chenodeoxyglycocholoyl-CoA | cytosol | 2.3.1.16 | NZ_CP016211_1_11582027_11580759 or NZ_CP016211_1_11746263_11747450 | -
3alpha,7alpha,12alpha,24-tetrahydroxy-5beta-cholestanoyl-CoA:NAD+ oxidoreductase | NAD + 3alpha,7alpha,12alpha,24-Tetrahydroxy-5beta-cholestanoyl-CoA ⇌ H+ + NADH + 3alpha,7alpha,12alpha-Trihydroxy-5beta-24-oxocholestanoyl-CoA | cytosol | 1.1.1.35 | NZ_CP016211_1_11580693_11578555 or NZ_CP016211_1_3588381_3586222 | -
3alpha,7alpha,12alpha,24-tetrahydroxy-5beta-cholestanoyl-CoA:NAD+ oxidoreductase | NAD + (24R,25R)-3alpha,7alpha,12alpha,24-Tetrahydroxy-5beta-cholestan-26- oyl-CoA ⇌ H+ + NADH + 3alpha,7alpha,12alpha-Trihydroxy-5beta-24-oxocholestanoyl-CoA | cytosol | 1.1.1.35 | NZ_CP016211_1_11580693_11578555 or NZ_CP016211_1_3588381_3586222 | -
11-Deoxycortisol delta5-delat4-isomerase | H+ + NADH + Cortodoxone ⇌ NAD + 17alpha,21-Dihydroxypregnenolone | cytosol | 1.1.1.145 | - | -
11-Deoxycortisol delta5-delat4-isomerase | H+ + NADPH + Cortodoxone ⇌ NADP + 17alpha,21-Dihydroxypregnenolone | cytosol | 1.1.1.145 | - | -
(3S)-3-Hydroxyacyl-CoA:NAD+ oxidoreductase | NAD + (Hydroxymethylphenyl)succinyl-CoA ⇌ H+ + NADH + Benzoylsuccinyl-CoA | cytosol | 1.1.1.35 | NZ_CP016211_1_11580693_11578555 or NZ_CP016211_1_3588381_3586222 | -
(S)-3-hydroxyacyl-CoA:NAD+ oxidoreductase | H+ + NADH + 3-Oxoadipyl-CoA → NAD + (3S)-3-Hydroxyadipyl-CoA | cytosol | 1.1.1.35 | NZ_CP016211_1_11580693_11578555 or NZ_CP016211_1_3588381_3586222 | -
3-hydroxy-5-methylhex-4-enoyl-CoA:NAD+ oxidoreductase | NAD + 3-Hydroxy-5-methylhex-4-enoyl-CoA ⇌ H+ + NADH + 5-Methyl-3-oxo-4-hexenoyl-CoA | cytosol | 1.1.1.35 | NZ_CP016211_1_11580693_11578555 or NZ_CP016211_1_3588381_3586222 | -
3-hydroxyacyl-CoA dehydrogenase (3-oxooctadecanoyl-CoA) | NAD + (S)-3-Hydroxyoctadecanoyl-CoA → H+ + NADH + 3-Oxostearoyl-CoA | cytosol | 1.1.1.35 | NZ_CP016211_1_11580693_11578555 or NZ_CP016211_1_3588381_3586222 | -
3-ketoacyl-CoA thiolase | CoA + 3-Oxostearoyl-CoA → H+ + Acetyl-CoA + Palmitoyl-CoA | cytosol | 2.3.1.16 | NZ_CP016211_1_11582027_11580759 or NZ_CP016211_1_11746263_11747450 | -
3-Hydroxy-2-methylpropanoate:NAD+ oxidoreductase | NAD + (2R)-3-hydroxy-2-methylpropanoate ⇌ H+ + NADH + (2S)-2-methyl-3-oxopropanoate | cytosol | 1.1.1.35 | NZ_CP016211_1_11580693_11578555 or NZ_CP016211_1_3588381_3586222 | -

Subsystem: androstenedione degradation